# ABC transporters - Shewanella zhangzhouensis
KEGG pathway szh02010
Organism: Shewanella zhangzhouensis (Prokaryotes > Bacteria > other Gammaproteobacteria > Shewanella)
Genes are placed on KEGG's reference pathway by orthology. The organism may not use every step.
Class: Environmental Information Processing > Membrane transport

The ATP-binding cassette (ABC) transporters form one of the largest known protein families, and are widespread in bacteria, archaea, and eukaryotes. They couple ATP hydrolysis to active transport of a wide variety of substrates such as ions, sugars, lipids, sterols, peptides, proteins, and drugs. The structure of a prokaryotic ABC transporter usually consists of three components; typically two integral membrane proteins each having six transmembrane segments, two peripheral proteins that bind and hydrolyze ATP, and a periplasmic (or lipoprotein) substrate-binding protein. Many of the genes for the three components form operons as in fact observed in many bacterial and archaeal genomes. On the other hand, in a typical eukaryotic ABC transporter, the membrane spanning protein and the ATP-binding protein are fused, forming a multi-domain protein with the membrane-spanning domain (MSD) and the nucleotide-binding domain (NBD).

Interactions and regulation (reference wiring, genes placed by orthology):
- Orthophosphate is linked to the complex of pstB + pstA + K0H63_07550 [pstC] + K0H63_05845 [pstS] (relation type not given).
- Tungstate is linked to the complex of K0H63_00575 [tupC] + K0H63_00580 [tupB] + K0H63_00585 [tupA] (relation type not given).
- Orthophosphoric monoester is linked to the complex of K0H63_08260 [phnC] + K0H63_08265 [phnE] + K0H63_08255 [phnD] (relation type not given).
- Sodium cation is linked to the complex of K0H63_19515 [natA] + K0H63_19520 [natB] (relation type not given).
- Fe3+ is linked to the complex of K0H63_03720 [afuC] + K0H63_03715 [afuB] + K0H63_03710 [afuA] (relation type not given).
- Molybdate is linked to the complex of K0H63_19265 [modC] + modB + modA/K0H63_16960 [modA] (relation type not given).
- Lipoprotein is linked to the complex of lolD + lolE/K0H63_07195 [lolC_E_F] (relation type not given).
- Putrescine is linked to the complex of K0H63_14670 [potI] + potA + K0H63_14685 [potF] + K0H63_14675 [potH] (relation type not given).
- Lipopolysaccharide is linked to the complex of lptB + lptG + lptF (relation type not given).
- Heme is linked to the complex of ccmA + ccmB + K0H63_01245 [ccmC] (relation type not given).
- Phospholipid is linked to the complex of mlaF + mlaE + K0H63_16875 [mlaC] + mlaD + K0H63_16870 [mlaB] (relation type not given).
- Vitamin B12 is linked to K0H63_15790 [btuF] (relation type not given).

Genes:
- K0H63_00585: substrate-binding domain-containing protein [K05772]
- K0H63_00580: ABC transporter permease [K05773]
- K0H63_00575: energy-coupling factor ABC transporter ATP-binding protein [K06857; EC 7.3.2.6]
- K0H63_16960: molybdate ABC transporter substrate-binding protein [K02020]
- modA (K0H63_19255): molybdate ABC transporter substrate-binding protein [K02020]
- modB (K0H63_19260): molybdate ABC transporter permease subunit [K02018]
- K0H63_19265: ABC transporter ATP-binding protein [K02017; EC 7.3.2.5]
- K0H63_03710: Fe(3+) ABC transporter substrate-binding protein [K02012]
- K0H63_03715: iron ABC transporter permease [K02011]
- K0H63_03720: ABC transporter ATP-binding protein [K02010; EC 7.2.2.7]
- K0H63_14685: polyamine ABC transporter substrate-binding protein [K11073]
- K0H63_14670: ABC transporter permease subunit [K11074]
- K0H63_14675: ABC transporter permease subunit [K11075]
- potA (K0H63_14680): polyamine ABC transporter ATP-binding protein [K11076; EC 7.6.2.16]
- K0H63_16875: ABC transporter substrate-binding protein [K07323]
- mlaD (K0H63_16880): outer membrane lipid asymmetry maintenance protein MlaD [K02067]
- mlaE (K0H63_16885): lipid asymmetry maintenance ABC transporter permease subunit MlaE [K02066]
- K0H63_16870: STAS domain-containing protein [K07122]
- mlaF (K0H63_16890): phospholipid ABC transporter ATP-binding protein MlaF [K02065]
- K0H63_05845: phosphate ABC transporter substrate-binding protein PstS family protein [K02040]
- K0H63_07550: ABC transporter permease subunit [K02037]
- pstA (K0H63_07555): phosphate ABC transporter permease PstA [K02038]
- pstB (K0H63_07560): phosphate ABC transporter ATP-binding protein PstB [K02036; EC 7.3.2.1]
- K0H63_08255: putative selenate ABC transporter substrate-binding protein [K02044]
- K0H63_08265: ABC transporter permease [K02042]
- K0H63_08260: ATP-binding cassette domain-containing protein [K02041; EC 7.3.2.2]
- K0H63_06705: ABC transporter substrate-binding protein [K19226]
- K0H63_06700: ABC transporter permease [K19227]
- K0H63_06695: ABC transporter permease subunit [K19228]
- K0H63_06690: ATP-binding cassette domain-containing protein [K19229]
- K0H63_06685: ATP-binding cassette domain-containing protein [K19230]
- K0H63_15790: cobalamin-binding protein [K06858]
- K0H63_19520: ABC transporter permease subunit [K09696]
- K0H63_19515: ATP-binding cassette domain-containing protein [K09697; EC 7.2.2.4]
- K0H63_07195: lipoprotein-releasing ABC transporter permease subunit [K09808]
- lolE (K0H63_07205): lipoprotein-releasing ABC transporter permease subunit LolE [K09808]
- lolD (K0H63_07200): lipoprotein-releasing ABC transporter ATP-binding protein LolD [K09810; EC 7.6.2.-]
- ccmD (K0H63_01240): heme exporter protein CcmD [K02196]
- K0H63_01245: heme ABC transporter permease [K02195]
- ccmB (K0H63_01250): heme exporter protein CcmB [K02194]
- ccmA (K0H63_01255): cytochrome c biogenesis heme-transporting ATPase CcmA [K02193; EC 7.6.2.5]
- lptF (K0H63_04370): LPS export ABC transporter permease LptF [K07091]
- lptG (K0H63_04375): LPS export ABC transporter permease LptG [K11720]
- lptB (K0H63_16920): LPS export ABC transporter ATP-binding protein [K06861; EC 7.5.2.5]
- ftsX (K0H63_18930): permease-like cell division protein FtsX [K09811]
- ftsE (K0H63_18935): cell division ATP-binding protein FtsE [K09812]
- msbA (K0H63_07220): lipid A export permease/ATP-binding protein MsbA [K11085; EC 7.5.2.6]
- K0H63_03680: ABC transporter ATP-binding protein/permease [K24821]
- K0H63_12300: ABC transporter ATP-binding protein/permease [K18893]
- K0H63_17825: type I secretion system permease/ATPase [K12541]
- cydC (K0H63_14870): cysteine/glutathione ABC transporter ATP-binding protein/permease CydC [K16012]
- cydD (K0H63_14875): cysteine/glutathione ABC transporter permease/ATP-binding protein CydD [K16013]
